# Nucleotide metabolism > pyrimidines > de novo biosynthesis > carbamoyl phosphate synthetase heterodimer

Organism: Helianthus annuus
Source: MapMan bin assignment (PLAZA 5.0)

Nucleotide metabolism > pyrimidines > de novo biosynthesis > carbamoyl phosphate synthetase heterodimer > large subunit (2):
HanXRQChr09g0251621, HanXRQChr15g0493841

Nucleotide metabolism > pyrimidines > de novo biosynthesis > carbamoyl phosphate synthetase heterodimer > small subunit (2):
- HanXRQChr05g0132711
- HanXRQChr16g0507191

Identifier: 6.2.1.1
Parent bin: Nucleotide metabolism > pyrimidines > de novo biosynthesis
Child terms with annotated genes: Nucleotide metabolism > pyrimidines > de novo biosynthesis > carbamoyl phosphate synthetase heterodimer > large subunit (2); Nucleotide metabolism > pyrimidines > de novo biosynthesis > carbamoyl phosphate synthetase heterodimer > small subunit (2)
